Phenylalanine, tyrosine and tryptophan biosynthesis in unclassified Clostridiales 2 (metagenomic species pangenome msp_1004)
Subsystem of Gut microbiome atlas model msp_1004, a genome-scale metabolic model of unclassified Clostridiales 2 (metagenomic species pangenome msp_1004). It holds 7 reactions.
The model file names no subsystems; reactions are grouped by the subsystem or pathway that their identifiers have in BiGG, VMH, KEGG or MetaCyc, so a group may be only a fragment of its pathway.

- H2O + Phosphoenolpyruvate + D-Erythrose4-phosphate -> Phosphate + H+ + DAHP in the cytosol. Phosphoenolpyruvate:D-erythrose-4-phosphate (EC 2.5.1.54, 4.1.2.15), no gene assigned.
- DAHP -> Phosphate + H+ + 5-Dehydroquinate in the cytosol. 2-Dehydro-3-deoxy-D-arabino-heptonate 7-phosphate phosphate-lyase (EC 4.2.3.4, 4.6.1.3), no gene assigned.
- 5-Dehydroquinate -> H2O + 3-Dehydroshikimate in the cytosol. 3-Dehydroquinate hydro-lyase (EC 4.2.1.10), no gene assigned.
- NADP + Shikimate <-> NADPH + H+ + 3-Dehydroshikimate in the cytosol. Shikimate:NADP+ 5-oxidoreductase (EC 1.1.1.25, 1.1.1.282), no gene assigned.
- ATP + Shikimate -> ADP + 3-phosphoshikimate in the cytosol. ATP:shikimate 3-phosphotransferase (EC 2.7.1.71), no gene assigned.
- Phosphoenolpyruvate + 3-phosphoshikimate <-> Phosphate + H+ + 5-O--1-Carboxyvinyl-3-phosphoshikimate in the cytosol. Phosphoenolpyruvate:3-phosphoshikimate (EC 2.5.1.19), no gene assigned.
- 5-O--1-Carboxyvinyl-3-phosphoshikimate -> Phosphate + H+ + Chorismate in the cytosol. 5-O-(1-Carboxyvinyl)-3-phosphoshikimate phosphate-lyase (EC 4.2.3.5), no gene assigned.